A KEGG organism pathway
Organism: Methylomonas sp. LW13 (Prokaryotes > Bacteria > other Gammaproteobacteria > Methylomonas)
Projected from a reference pathway through KEGG orthologs, so not all of it need apply to this organism.

[Reactions]
  2-Hydroxymuconate <=> gamma-Oxalocrotonate (R03966, EC 5.3.2.6). Catalysed by 4-oxalocrotonate tautomerase: U737_13075.
  Glutaconyl-1-CoA => Crotonoyl-CoA. Glutaconyl-1-CoA <=> Crotonoyl-CoA + CO2 (R03028, EC 1.3.8.6, 7.2.4.5). Catalysed by carboxybiotin decarboxylase: U737_10365.

Name of this pathway: Benzoate degradation - Methylomonas sp. LW13
KEGG pathway metl00362
Class: Metabolism > Xenobiotics biodegradation and metabolism
